XMP biosynthesis via salvage pathway in Savagea serpentis

Class: Purine metabolism. Proteins placed by automatic annotation (unreviewed entries).

Sub-pathway: XMP from xanthine
Step 1 of 1: xanthine phosphoribosyltransferase (EC 2.4.2.22). Genes: xpt (IRY55_04270, A0A8J7GBK9)
  XMP + diphosphate = xanthine + 5-phospho-alpha-D-ribose 1-diphosphate [RHEA:10800]
